Organism: Fusarium anthophilum. Proteins placed by automatic annotation (unreviewed entries).

Other members. Genes: FANTH_12282 (A0A8H4YTL9), FANTH_11942 (A0A8H4YV86), FANTH_11454 (A0A8H4YXB6), FANTH_10509 (A0A8H4Z182), FANTH_10191 (A0A8H4Z2M3), FANTH_9123 (A0A8H4Z8G3), FANTH_8759 (A0A8H4ZA60), FANTH_7382 (A0A8H4ZG11), FANTH_5618 (A0A8H4ZLP6), FANTH_5239 (A0A8H4ZMK2), FANTH_4864 (A0A8H4ZPB3), FANTH_3517 (A0A8H4ZRE7), FANTH_1545 (A0A8H4ZVN1), FANTH_649 (A0A8H4ZYI1), FANTH_10873 (A0A8H5DVL9), FANTH_10501 (A0A8H5DWI1)

Pathway: glycosylphosphatidylinositol-anchor biosynthesis (glycolipid biosynthesis) in Fusarium anthophilum.
